MapMan bin: Clade-specific metabolism > Brassicaceae > glucosinolate biosynthesis > methylthioalkylmalate isomerase heterodimer > small subunit
Species: Oryza sativa Kitaake
Database: MapMan bin assignment (PLAZA 5.0)
Identifier: 30.1.1.3.2
Parent bin: Clade-specific metabolism > Brassicaceae > glucosinolate biosynthesis > methylthioalkylmalate isomerase heterodimer

Genes assigned to this bin (1):
- OsKitaake02g272900
